One subsystem of ecModel_batch_curated (Yeast-Species-GEMs, ec_Komagataella_pastoris_GEM), a genome-scale metabolic model of Komagataella pastoris: 206 reactions and 18 genes (part 2 of 2).

114. PI 3,5-P2 phosphatase (1-16:0, 2-18:1), cytoplasm, EC 3.1.3.-, 3.1.3.36
   H2O + 1-phosphatidyl-1D-myo-inositol 3,5-bisphosphate (1-16:0, 2-18:1) => phosphate + 1-phosphatidyl-1D-myo-inositol 3-phosphate (1-16:0, 2-18:1)  (cytoplasm)
   Genes: INP52 or INP53

115. PI 3-P phosphatase (1-16:0, 2-18:1), cytoplasm, EC 3.1.3.-, 3.1.3.36, 3.1.3.64
   H2O + 1-phosphatidyl-1D-myo-inositol 3-phosphate (1-16:0, 2-18:1) => phosphate + 1-phosphatidyl-1D-myo-inositol (1-16:0, 2-18:1)  (cytoplasm)
   Genes: YMR1 or INP52 or INP53

116. PI 3,5-P2 phosphatase (1-16:1, 2-18:1), cytoplasm, EC 3.1.3.-, 3.1.3.36
   H2O + 1-phosphatidyl-1D-myo-inositol 3,5-bisphosphate (1-16:1, 2-18:1) => phosphate + 1-phosphatidyl-1D-myo-inositol 3-phosphate (1-16:1, 2-18:1)  (cytoplasm)
   Genes: INP52 or INP53

117. PI 3-P phosphatase (1-16:1, 2-18:1), cytoplasm, EC 3.1.3.-, 3.1.3.36, 3.1.3.64
   H2O + 1-phosphatidyl-1D-myo-inositol 3-phosphate (1-16:1, 2-18:1) => phosphate + 1-phosphatidyl-1D-myo-inositol (1-16:1, 2-18:1)  (cytoplasm)
   Genes: YMR1 or INP52 or INP53

118. PI 3,5-P2 phosphatase (1-18:0, 2-18:1), cytoplasm, EC 3.1.3.-, 3.1.3.36
   H2O + 1-phosphatidyl-1D-myo-inositol 3,5-bisphosphate (1-18:0, 2-18:1) => phosphate + 1-phosphatidyl-1D-myo-inositol 3-phosphate (1-18:0, 2-18:1)  (cytoplasm)
   Genes: INP52 or INP53

119. PI 3-P phosphatase (1-18:0, 2-18:1), cytoplasm, EC 3.1.3.-, 3.1.3.36, 3.1.3.64
   H2O + 1-phosphatidyl-1D-myo-inositol 3-phosphate (1-18:0, 2-18:1) => phosphate + 1-phosphatidyl-1D-myo-inositol (1-18:0, 2-18:1)  (cytoplasm)
   Genes: YMR1 or INP52 or INP53

120. PI 3,5-P2 phosphatase (1-18:1, 2-18:1), cytoplasm, EC 3.1.3.-, 3.1.3.36
   H2O + 1-phosphatidyl-1D-myo-inositol 3,5-bisphosphate (1-18:1, 2-18:1) => phosphate + 1-phosphatidyl-1D-myo-inositol 3-phosphate (1-18:1, 2-18:1)  (cytoplasm)
   Genes: INP52 or INP53

121. PI 3-P phosphatase (1-18:1, 2-18:1), cytoplasm, EC 3.1.3.-, 3.1.3.36, 3.1.3.64
   H2O + 1-phosphatidyl-1D-myo-inositol 3-phosphate (1-18:1, 2-18:1) => phosphate + 1-phosphatidyl-1D-myo-inositol (1-18:1, 2-18:1)  (cytoplasm)
   Genes: YMR1 or INP52 or INP53

122. PI 4,5-P2 phosphatase (1-16:0, 2-16:1), cytoplasm, EC 3.1.3.-, 3.1.3.36
   H2O + 1-phosphatidyl-1D-myo-inositol 4,5-bisphosphate (1-16:0, 2-16:1) => phosphate + 1-phosphatidyl-1D-myo-inositol 4-phosphate (1-16:0, 2-16:1)  (cytoplasm)
   Genes: INP51 or INP52 or INP53

123. PI 4-P phosphatase (1-16:0, 2-16:1), cytoplasm, EC 3.1.3.-, 3.1.3.36
   H2O + 1-phosphatidyl-1D-myo-inositol 4-phosphate (1-16:0, 2-16:1) => phosphate + 1-phosphatidyl-1D-myo-inositol (1-16:0, 2-16:1)  (cytoplasm)
   Genes: INP52 or INP53

124. PI 4,5-P2 phosphatase (1-16:1, 2-16:1), cytoplasm, EC 3.1.3.-, 3.1.3.36
   H2O + 1-phosphatidyl-1D-myo-inositol 4,5-bisphosphate (1-16:1, 2-16:1) => phosphate + 1-phosphatidyl-1D-myo-inositol 4-phosphate (1-16:1, 2-16:1)  (cytoplasm)
   Genes: INP51 or INP52 or INP53

125. PI 4-P phosphatase (1-16:1, 2-16:1), cytoplasm, EC 3.1.3.-, 3.1.3.36
   H2O + 1-phosphatidyl-1D-myo-inositol 4-phosphate (1-16:1, 2-16:1) => phosphate + 1-phosphatidyl-1D-myo-inositol (1-16:1, 2-16:1)  (cytoplasm)
   Genes: INP52 or INP53

126. PI 4,5-P2 phosphatase (1-18:0, 2-16:1), cytoplasm, EC 3.1.3.-, 3.1.3.36
   H2O + 1-phosphatidyl-1D-myo-inositol 4,5-bisphosphate (1-18:0, 2-16:1) => phosphate + 1-phosphatidyl-1D-myo-inositol 4-phosphate (1-18:0, 2-16:1)  (cytoplasm)
   Genes: INP51 or INP52 or INP53

127. PI 4-P phosphatase (1-18:0, 2-16:1), cytoplasm, EC 3.1.3.-, 3.1.3.36
   H2O + 1-phosphatidyl-1D-myo-inositol 4-phosphate (1-18:0, 2-16:1) => phosphate + 1-phosphatidyl-1D-myo-inositol (1-18:0, 2-16:1)  (cytoplasm)
   Genes: INP52 or INP53

128. PI 4,5-P2 phosphatase (1-18:1, 2-16:1), cytoplasm, EC 3.1.3.-, 3.1.3.36
   H2O + 1-phosphatidyl-1D-myo-inositol 4,5-bisphosphate (1-18:1, 2-16:1) => phosphate + 1-phosphatidyl-1D-myo-inositol 4-phosphate (1-18:1, 2-16:1)  (cytoplasm)
   Genes: INP51 or INP52 or INP53

129. PI 4-P phosphatase (1-18:1, 2-16:1), cytoplasm, EC 3.1.3.-, 3.1.3.36
   H2O + 1-phosphatidyl-1D-myo-inositol 4-phosphate (1-18:1, 2-16:1) => phosphate + 1-phosphatidyl-1D-myo-inositol (1-18:1, 2-16:1)  (cytoplasm)
   Genes: INP52 or INP53

130. PI 4,5-P2 phosphatase (1-16:0, 2-18:1), cytoplasm, EC 3.1.3.-, 3.1.3.36
   H2O + 1-phosphatidyl-1D-myo-inositol 4,5-bisphosphate (1-16:0, 2-18:1) => phosphate + 1-phosphatidyl-1D-myo-inositol 4-phosphate (1-16:0, 2-18:1)  (cytoplasm)
   Genes: INP51 or INP52 or INP53

131. PI 4-P phosphatase (1-16:0, 2-18:1), cytoplasm, EC 3.1.3.-, 3.1.3.36
   H2O + 1-phosphatidyl-1D-myo-inositol 4-phosphate (1-16:0, 2-18:1) => phosphate + 1-phosphatidyl-1D-myo-inositol (1-16:0, 2-18:1)  (cytoplasm)
   Genes: INP52 or INP53

132. PI 4,5-P2 phosphatase (1-16:1, 2-18:1), cytoplasm, EC 3.1.3.-, 3.1.3.36
   H2O + 1-phosphatidyl-1D-myo-inositol 4,5-bisphosphate (1-16:1, 2-18:1) => phosphate + 1-phosphatidyl-1D-myo-inositol 4-phosphate (1-16:1, 2-18:1)  (cytoplasm)
   Genes: INP51 or INP52 or INP53

133. PI 4-P phosphatase (1-16:1, 2-18:1), cytoplasm, EC 3.1.3.-, 3.1.3.36
   H2O + 1-phosphatidyl-1D-myo-inositol 4-phosphate (1-16:1, 2-18:1) => phosphate + 1-phosphatidyl-1D-myo-inositol (1-16:1, 2-18:1)  (cytoplasm)
   Genes: INP52 or INP53

134. PI 4,5-P2 phosphatase (1-18:0, 2-18:1), cytoplasm, EC 3.1.3.-, 3.1.3.36
   H2O + 1-phosphatidyl-1D-myo-inositol 4,5-bisphosphate (1-18:0, 2-18:1) => phosphate + 1-phosphatidyl-1D-myo-inositol 4-phosphate (1-18:0, 2-18:1)  (cytoplasm)
   Genes: INP51 or INP52 or INP53

135. PI 4-P phosphatase (1-18:0, 2-18:1), cytoplasm, EC 3.1.3.-, 3.1.3.36
   H2O + 1-phosphatidyl-1D-myo-inositol 4-phosphate (1-18:0, 2-18:1) => phosphate + 1-phosphatidyl-1D-myo-inositol (1-18:0, 2-18:1)  (cytoplasm)
   Genes: INP52 or INP53

136. PI 4,5-P2 phosphatase (1-18:1, 2-18:1), cytoplasm, EC 3.1.3.-, 3.1.3.36
   H2O + 1-phosphatidyl-1D-myo-inositol 4,5-bisphosphate (1-18:1, 2-18:1) => phosphate + 1-phosphatidyl-1D-myo-inositol 4-phosphate (1-18:1, 2-18:1)  (cytoplasm)
   Genes: INP51 or INP52 or INP53

137. PI 4-P phosphatase (1-18:1, 2-18:1), cytoplasm, EC 3.1.3.-, 3.1.3.36
   H2O + 1-phosphatidyl-1D-myo-inositol 4-phosphate (1-18:1, 2-18:1) => phosphate + 1-phosphatidyl-1D-myo-inositol (1-18:1, 2-18:1)  (cytoplasm)
   Genes: INP52 or INP53

138. PI 4,5-P2 phosphatase (1-16:0, 2-16:1), ER membrane, EC 3.1.3.36
   H2O + 1-phosphatidyl-1D-myo-inositol 4,5-bisphosphate (1-16:0, 2-16:1) => phosphate + 1-phosphatidyl-1D-myo-inositol 4-phosphate (1-16:0, 2-16:1)  (endoplasmic reticulum membrane)
   Genes: INP54

139. PI 4-P phosphatase (1-16:0, 2-16:1), ER membrane, EC 3.1.3.-
   H2O + 1-phosphatidyl-1D-myo-inositol 4-phosphate (1-16:0, 2-16:1) => phosphate + 1-phosphatidyl-1D-myo-inositol (1-16:0, 2-16:1)  (endoplasmic reticulum membrane)
   Genes: SAC1

140. PI 4,5-P2 phosphatase (1-16:1, 2-16:1), ER membrane, EC 3.1.3.36
   H2O + 1-phosphatidyl-1D-myo-inositol 4,5-bisphosphate (1-16:1, 2-16:1) => phosphate + 1-phosphatidyl-1D-myo-inositol 4-phosphate (1-16:1, 2-16:1)  (endoplasmic reticulum membrane)
   Genes: INP54

141. PI 4-P phosphatase (1-16:1, 2-16:1), ER membrane, EC 3.1.3.-
   H2O + 1-phosphatidyl-1D-myo-inositol 4-phosphate (1-16:1, 2-16:1) => phosphate + 1-phosphatidyl-1D-myo-inositol (1-16:1, 2-16:1)  (endoplasmic reticulum membrane)
   Genes: SAC1

142. PI 4,5-P2 phosphatase (1-18:0, 2-16:1), ER membrane, EC 3.1.3.36
   H2O + 1-phosphatidyl-1D-myo-inositol 4,5-bisphosphate (1-18:0, 2-16:1) => phosphate + 1-phosphatidyl-1D-myo-inositol 4-phosphate (1-18:0, 2-16:1)  (endoplasmic reticulum membrane)
   Genes: INP54

143. PI 4-P phosphatase (1-18:0, 2-16:1), ER membrane, EC 3.1.3.-
   H2O + 1-phosphatidyl-1D-myo-inositol 4-phosphate (1-18:0, 2-16:1) => phosphate + 1-phosphatidyl-1D-myo-inositol (1-18:0, 2-16:1)  (endoplasmic reticulum membrane)
   Genes: SAC1

144. PI 4,5-P2 phosphatase (1-18:1, 2-16:1), ER membrane, EC 3.1.3.36
   H2O + 1-phosphatidyl-1D-myo-inositol 4,5-bisphosphate (1-18:1, 2-16:1) => phosphate + 1-phosphatidyl-1D-myo-inositol 4-phosphate (1-18:1, 2-16:1)  (endoplasmic reticulum membrane)
   Genes: INP54

145. PI 4-P phosphatase (1-18:1, 2-16:1), ER membrane, EC 3.1.3.-
   H2O + 1-phosphatidyl-1D-myo-inositol 4-phosphate (1-18:1, 2-16:1) => phosphate + 1-phosphatidyl-1D-myo-inositol (1-18:1, 2-16:1)  (endoplasmic reticulum membrane)
   Genes: SAC1

146. PI 4,5-P2 phosphatase (1-16:0, 2-18:1), ER membrane, EC 3.1.3.36
   H2O + 1-phosphatidyl-1D-myo-inositol 4,5-bisphosphate (1-16:0, 2-18:1) => phosphate + 1-phosphatidyl-1D-myo-inositol 4-phosphate (1-16:0, 2-18:1)  (endoplasmic reticulum membrane)
   Genes: INP54

147. PI 4-P phosphatase (1-16:0, 2-18:1), ER membrane, EC 3.1.3.-
   H2O + 1-phosphatidyl-1D-myo-inositol 4-phosphate (1-16:0, 2-18:1) => phosphate + 1-phosphatidyl-1D-myo-inositol (1-16:0, 2-18:1)  (endoplasmic reticulum membrane)
   Genes: SAC1

148. PI 4,5-P2 phosphatase (1-16:1, 2-18:1), ER membrane, EC 3.1.3.36
   H2O + 1-phosphatidyl-1D-myo-inositol 4,5-bisphosphate (1-16:1, 2-18:1) => phosphate + 1-phosphatidyl-1D-myo-inositol 4-phosphate (1-16:1, 2-18:1)  (endoplasmic reticulum membrane)
   Genes: INP54

149. PI 4-P phosphatase (1-16:1, 2-18:1), ER membrane, EC 3.1.3.-
   H2O + 1-phosphatidyl-1D-myo-inositol 4-phosphate (1-16:1, 2-18:1) => phosphate + 1-phosphatidyl-1D-myo-inositol (1-16:1, 2-18:1)  (endoplasmic reticulum membrane)
   Genes: SAC1

150. PI 4,5-P2 phosphatase (1-18:0, 2-18:1), ER membrane, EC 3.1.3.36
   H2O + 1-phosphatidyl-1D-myo-inositol 4,5-bisphosphate (1-18:0, 2-18:1) => phosphate + 1-phosphatidyl-1D-myo-inositol 4-phosphate (1-18:0, 2-18:1)  (endoplasmic reticulum membrane)
   Genes: INP54

151. PI 4-P phosphatase (1-18:0, 2-18:1), ER membrane, EC 3.1.3.-
   H2O + 1-phosphatidyl-1D-myo-inositol 4-phosphate (1-18:0, 2-18:1) => phosphate + 1-phosphatidyl-1D-myo-inositol (1-18:0, 2-18:1)  (endoplasmic reticulum membrane)
   Genes: SAC1

152. PI 4,5-P2 phosphatase (1-18:1, 2-18:1), ER membrane, EC 3.1.3.36
   H2O + 1-phosphatidyl-1D-myo-inositol 4,5-bisphosphate (1-18:1, 2-18:1) => phosphate + 1-phosphatidyl-1D-myo-inositol 4-phosphate (1-18:1, 2-18:1)  (endoplasmic reticulum membrane)
   Genes: INP54

153. PI 4-P phosphatase (1-18:1, 2-18:1), ER membrane, EC 3.1.3.-
   H2O + 1-phosphatidyl-1D-myo-inositol 4-phosphate (1-18:1, 2-18:1) => phosphate + 1-phosphatidyl-1D-myo-inositol (1-18:1, 2-18:1)  (endoplasmic reticulum membrane)
   Genes: SAC1

154. myo-inositol 1-phosphatase (No1)
   1D-myo-inositol 1-phosphate + H2O + 1.0365e-06 prot_C4R8R7 => myo-inositol + phosphate  (cytoplasm)
   Genes: INM1

155. phosphatidylinositol 3-kinase (1-16:0, 2-16:1), vacuolar membrane (No1)
   1-phosphatidyl-1D-myo-inositol (1-16:0, 2-16:1) [vacuolar membrane] + ATP [vacuolar membrane] + 0.00035088 prot_C4R3D3 [cytoplasm] + 0.00035088 prot_C4R810 [cytoplasm] => H+ [vacuolar membrane] + ADP [vacuolar membrane] + 1-phosphatidyl-1D-myo-inositol 3-phosphate (1-16:0, 2-16:1) [vacuolar membrane]
   Genes: VPS15 and VPS34

156. PI 3-P 5-kinase (1-16:0, 2-16:1), vacuolar membrane, EC 2.7.1.150
   ATP + 1-phosphatidyl-1D-myo-inositol 3-phosphate (1-16:0, 2-16:1) => H+ + ADP + 1-phosphatidyl-1D-myo-inositol 3,5-bisphosphate (1-16:0, 2-16:1)  (vacuolar membrane)
   Genes: FAB1

157. phosphatidylinositol 3-kinase (1-16:1, 2-16:1), vacuolar membrane (No1)
   ATP [vacuolar membrane] + 1-phosphatidyl-1D-myo-inositol (1-16:1, 2-16:1) [vacuolar membrane] + 0.00035088 prot_C4R3D3 [cytoplasm] + 0.00035088 prot_C4R810 [cytoplasm] => H+ [vacuolar membrane] + ADP [vacuolar membrane] + 1-phosphatidyl-1D-myo-inositol 3-phosphate (1-16:1, 2-16:1) [vacuolar membrane]
   Genes: VPS15 and VPS34

158. PI 3-P 5-kinase (1-16:1, 2-16:1), vacuolar membrane, EC 2.7.1.150
   ATP + 1-phosphatidyl-1D-myo-inositol 3-phosphate (1-16:1, 2-16:1) => H+ + ADP + 1-phosphatidyl-1D-myo-inositol 3,5-bisphosphate (1-16:1, 2-16:1)  (vacuolar membrane)
   Genes: FAB1

159. phosphatidylinositol 3-kinase (1-18:0, 2-16:1), vacuolar membrane (No1)
   ATP [vacuolar membrane] + 1-phosphatidyl-1D-myo-inositol (1-18:0, 2-16:1) [vacuolar membrane] + 0.00035088 prot_C4R3D3 [cytoplasm] + 0.00035088 prot_C4R810 [cytoplasm] => H+ [vacuolar membrane] + ADP [vacuolar membrane] + 1-phosphatidyl-1D-myo-inositol 3-phosphate (1-18:0, 2-16:1) [vacuolar membrane]
   Genes: VPS15 and VPS34

160. PI 3-P 5-kinase (1-18:0, 2-16:1), vacuolar membrane, EC 2.7.1.150
   ATP + 1-phosphatidyl-1D-myo-inositol 3-phosphate (1-18:0, 2-16:1) => H+ + ADP + 1-phosphatidyl-1D-myo-inositol 3,5-bisphosphate (1-18:0, 2-16:1)  (vacuolar membrane)
   Genes: FAB1

161. phosphatidylinositol 3-kinase (1-18:1, 2-16:1), vacuolar membrane (No1)
   ATP [vacuolar membrane] + 1-phosphatidyl-1D-myo-inositol (1-18:1, 2-16:1) [vacuolar membrane] + 0.00035088 prot_C4R3D3 [cytoplasm] + 0.00035088 prot_C4R810 [cytoplasm] => H+ [vacuolar membrane] + ADP [vacuolar membrane] + 1-phosphatidyl-1D-myo-inositol 3-phosphate (1-18:1, 2-16:1) [vacuolar membrane]
   Genes: VPS15 and VPS34

162. PI 3-P 5-kinase (1-18:1, 2-16:1), vacuolar membrane, EC 2.7.1.150
   ATP + 1-phosphatidyl-1D-myo-inositol 3-phosphate (1-18:1, 2-16:1) => H+ + ADP + 1-phosphatidyl-1D-myo-inositol 3,5-bisphosphate (1-18:1, 2-16:1)  (vacuolar membrane)
   Genes: FAB1

163. phosphatidylinositol 3-kinase (1-16:0, 2-18:1), vacuolar membrane (No1)
   ATP [vacuolar membrane] + 1-phosphatidyl-1D-myo-inositol (1-16:0, 2-18:1) [vacuolar membrane] + 0.00035088 prot_C4R3D3 [cytoplasm] + 0.00035088 prot_C4R810 [cytoplasm] => H+ [vacuolar membrane] + ADP [vacuolar membrane] + 1-phosphatidyl-1D-myo-inositol 3-phosphate (1-16:0, 2-18:1) [vacuolar membrane]
   Genes: VPS15 and VPS34

164. PI 3-P 5-kinase (1-16:0, 2-18:1), vacuolar membrane, EC 2.7.1.150
   ATP + 1-phosphatidyl-1D-myo-inositol 3-phosphate (1-16:0, 2-18:1) => H+ + ADP + 1-phosphatidyl-1D-myo-inositol 3,5-bisphosphate (1-16:0, 2-18:1)  (vacuolar membrane)
   Genes: FAB1

165. phosphatidylinositol 3-kinase (1-16:1, 2-18:1), vacuolar membrane (No1)
   ATP [vacuolar membrane] + 1-phosphatidyl-1D-myo-inositol (1-16:1, 2-18:1) [vacuolar membrane] + 0.00035088 prot_C4R3D3 [cytoplasm] + 0.00035088 prot_C4R810 [cytoplasm] => H+ [vacuolar membrane] + ADP [vacuolar membrane] + 1-phosphatidyl-1D-myo-inositol 3-phosphate (1-16:1, 2-18:1) [vacuolar membrane]
   Genes: VPS15 and VPS34

166. PI 3-P 5-kinase (1-16:1, 2-18:1), vacuolar membrane, EC 2.7.1.150
   ATP + 1-phosphatidyl-1D-myo-inositol 3-phosphate (1-16:1, 2-18:1) => H+ + ADP + 1-phosphatidyl-1D-myo-inositol 3,5-bisphosphate (1-16:1, 2-18:1)  (vacuolar membrane)
   Genes: FAB1

167. phosphatidylinositol 3-kinase (1-18:0, 2-18:1), vacuolar membrane (No1)
   ATP [vacuolar membrane] + 1-phosphatidyl-1D-myo-inositol (1-18:0, 2-18:1) [vacuolar membrane] + 0.00035088 prot_C4R3D3 [cytoplasm] + 0.00035088 prot_C4R810 [cytoplasm] => H+ [vacuolar membrane] + ADP [vacuolar membrane] + 1-phosphatidyl-1D-myo-inositol 3-phosphate (1-18:0, 2-18:1) [vacuolar membrane]
   Genes: VPS15 and VPS34

168. PI 3-P 5-kinase (1-18:0, 2-18:1), vacuolar membrane, EC 2.7.1.150
   ATP + 1-phosphatidyl-1D-myo-inositol 3-phosphate (1-18:0, 2-18:1) => H+ + ADP + 1-phosphatidyl-1D-myo-inositol 3,5-bisphosphate (1-18:0, 2-18:1)  (vacuolar membrane)
   Genes: FAB1

169. phosphatidylinositol 3-kinase (1-18:1, 2-18:1), vacuolar membrane (No1)
   ATP [vacuolar membrane] + 1-phosphatidyl-1D-myo-inositol (1-18:1, 2-18:1) [vacuolar membrane] + 0.00035088 prot_C4R3D3 [cytoplasm] + 0.00035088 prot_C4R810 [cytoplasm] => H+ [vacuolar membrane] + ADP [vacuolar membrane] + 1-phosphatidyl-1D-myo-inositol 3-phosphate (1-18:1, 2-18:1) [vacuolar membrane]
   Genes: VPS15 and VPS34

170. PI 3-P 5-kinase (1-18:1, 2-18:1), vacuolar membrane, EC 2.7.1.150
   ATP + 1-phosphatidyl-1D-myo-inositol 3-phosphate (1-18:1, 2-18:1) => H+ + ADP + 1-phosphatidyl-1D-myo-inositol 3,5-bisphosphate (1-18:1, 2-18:1)  (vacuolar membrane)
   Genes: FAB1

171. PI 4,5-P2 phospholipase C (1-16:0, 2-16:1), cytoplasm (No1)
   H2O + 1-phosphatidyl-1D-myo-inositol 4,5-bisphosphate (1-16:0, 2-16:1) + 3.2023e-07 prot_C4R8N7 => H+ + diglyceride (1-16:0, 2-16:1) + 1D-myo-inositol 1,4,5-trisphosphate  (cytoplasm)
   Genes: PLC1

172. PI 4,5-P2 phospholipase C (1-16:1, 2-16:1), cytoplasm (No1)
   H2O + 1-phosphatidyl-1D-myo-inositol 4,5-bisphosphate (1-16:1, 2-16:1) + 3.2023e-07 prot_C4R8N7 => H+ + 1D-myo-inositol 1,4,5-trisphosphate + diglyceride (1-16:1, 2-16:1)  (cytoplasm)
   Genes: PLC1

173. PI 4,5-P2 phospholipase C (1-18:0, 2-16:1), cytoplasm (No1)
   H2O + 1-phosphatidyl-1D-myo-inositol 4,5-bisphosphate (1-18:0, 2-16:1) + 3.2023e-07 prot_C4R8N7 => H+ + 1D-myo-inositol 1,4,5-trisphosphate + diglyceride (1-18:0, 2-16:1)  (cytoplasm)
   Genes: PLC1

174. PI 4,5-P2 phospholipase C (1-18:1, 2-16:1), cytoplasm (No1)
   H2O + 1-phosphatidyl-1D-myo-inositol 4,5-bisphosphate (1-18:1, 2-16:1) + 3.2023e-07 prot_C4R8N7 => H+ + 1D-myo-inositol 1,4,5-trisphosphate + diglyceride (1-18:1, 2-16:1)  (cytoplasm)
   Genes: PLC1

175. PI 4,5-P2 phospholipase C (1-16:0, 2-18:1), cytoplasm (No1)
   H2O + 1-phosphatidyl-1D-myo-inositol 4,5-bisphosphate (1-16:0, 2-18:1) + 3.2023e-07 prot_C4R8N7 => H+ + 1D-myo-inositol 1,4,5-trisphosphate + diglyceride (1-16:0, 2-18:1)  (cytoplasm)
   Genes: PLC1

176. PI 4,5-P2 phospholipase C (1-16:1, 2-18:1), cytoplasm (No1)
   H2O + 1-phosphatidyl-1D-myo-inositol 4,5-bisphosphate (1-16:1, 2-18:1) + 3.2023e-07 prot_C4R8N7 => H+ + 1D-myo-inositol 1,4,5-trisphosphate + diglyceride (1-16:1, 2-18:1)  (cytoplasm)
   Genes: PLC1

177. PI 4,5-P2 phospholipase C (1-18:0, 2-18:1), cytoplasm (No1)
   H2O + 1-phosphatidyl-1D-myo-inositol 4,5-bisphosphate (1-18:0, 2-18:1) + 3.2023e-07 prot_C4R8N7 => H+ + 1D-myo-inositol 1,4,5-trisphosphate + diglyceride (1-18:0, 2-18:1)  (cytoplasm)
   Genes: PLC1

178. PI 4,5-P2 phospholipase C (1-18:1, 2-18:1), cytoplasm (No1)
   H2O + 1-phosphatidyl-1D-myo-inositol 4,5-bisphosphate (1-18:1, 2-18:1) + 3.2023e-07 prot_C4R8N7 => H+ + 1D-myo-inositol 1,4,5-trisphosphate + diglyceride (1-18:1, 2-18:1)  (cytoplasm)
   Genes: PLC1

179. CDP-diacylglycerol synthase (1-16:0, 2-16:1), ER membrane (No1)
   H+ [endoplasmic reticulum membrane] + phosphatidate (1-16:0, 2-16:1) [endoplasmic reticulum membrane] + CTP [endoplasmic reticulum membrane] + 3.1141e-05 prot_C4R316 [cytoplasm] => diphosphate [endoplasmic reticulum membrane] + CDP-diacylglycerol (1-16:0, 2-16:1) [endoplasmic reticulum membrane]
   Genes: CDS1

180. CDP-diacylglycerol synthase (1-16:0, 2-16:1), ER membrane (reversible) (No1)
   diphosphate [endoplasmic reticulum membrane] + CDP-diacylglycerol (1-16:0, 2-16:1) [endoplasmic reticulum membrane] + 3.1141e-05 prot_C4R316 [cytoplasm] => H+ [endoplasmic reticulum membrane] + phosphatidate (1-16:0, 2-16:1) [endoplasmic reticulum membrane] + CTP [endoplasmic reticulum membrane]
   Genes: CDS1

181. CDP-diacylglycerol synthase (1-16:1, 2-16:1), ER membrane (No1)
   H+ [endoplasmic reticulum membrane] + phosphatidate (1-16:1, 2-16:1) [endoplasmic reticulum membrane] + CTP [endoplasmic reticulum membrane] + 3.1141e-05 prot_C4R316 [cytoplasm] => diphosphate [endoplasmic reticulum membrane] + CDP-diacylglycerol (1-16:1, 2-16:1) [endoplasmic reticulum membrane]
   Genes: CDS1

182. CDP-diacylglycerol synthase (1-16:1, 2-16:1), ER membrane (reversible) (No1)
   diphosphate [endoplasmic reticulum membrane] + CDP-diacylglycerol (1-16:1, 2-16:1) [endoplasmic reticulum membrane] + 3.1141e-05 prot_C4R316 [cytoplasm] => H+ [endoplasmic reticulum membrane] + phosphatidate (1-16:1, 2-16:1) [endoplasmic reticulum membrane] + CTP [endoplasmic reticulum membrane]
   Genes: CDS1

183. CDP-diacylglycerol synthase (1-18:0, 2-16:1), ER membrane (No1)
   H+ [endoplasmic reticulum membrane] + phosphatidate (1-18:0, 2-16:1) [endoplasmic reticulum membrane] + CTP [endoplasmic reticulum membrane] + 3.1141e-05 prot_C4R316 [cytoplasm] => diphosphate [endoplasmic reticulum membrane] + CDP-diacylglycerol (1-18:0, 2-16:1) [endoplasmic reticulum membrane]
   Genes: CDS1

184. CDP-diacylglycerol synthase (1-18:0, 2-16:1), ER membrane (reversible) (No1)
   diphosphate [endoplasmic reticulum membrane] + CDP-diacylglycerol (1-18:0, 2-16:1) [endoplasmic reticulum membrane] + 3.1141e-05 prot_C4R316 [cytoplasm] => H+ [endoplasmic reticulum membrane] + phosphatidate (1-18:0, 2-16:1) [endoplasmic reticulum membrane] + CTP [endoplasmic reticulum membrane]
   Genes: CDS1

185. CDP-diacylglycerol synthase (1-18:1, 2-16:1), ER membrane (No1)
   H+ [endoplasmic reticulum membrane] + phosphatidate (1-18:1, 2-16:1) [endoplasmic reticulum membrane] + CTP [endoplasmic reticulum membrane] + 3.1141e-05 prot_C4R316 [cytoplasm] => diphosphate [endoplasmic reticulum membrane] + CDP-diacylglycerol (1-18:1, 2-16:1) [endoplasmic reticulum membrane]
   Genes: CDS1

186. CDP-diacylglycerol synthase (1-18:1, 2-16:1), ER membrane (reversible) (No1)
   diphosphate [endoplasmic reticulum membrane] + CDP-diacylglycerol (1-18:1, 2-16:1) [endoplasmic reticulum membrane] + 3.1141e-05 prot_C4R316 [cytoplasm] => H+ [endoplasmic reticulum membrane] + phosphatidate (1-18:1, 2-16:1) [endoplasmic reticulum membrane] + CTP [endoplasmic reticulum membrane]
   Genes: CDS1

187. CDP-diacylglycerol synthase (1-16:0, 2-18:1), ER membrane (No1)
   H+ [endoplasmic reticulum membrane] + phosphatidate (1-16:0, 2-18:1) [endoplasmic reticulum membrane] + CTP [endoplasmic reticulum membrane] + 3.1141e-05 prot_C4R316 [cytoplasm] => diphosphate [endoplasmic reticulum membrane] + CDP-diacylglycerol (1-16:0, 2-18:1) [endoplasmic reticulum membrane]
   Genes: CDS1

188. CDP-diacylglycerol synthase (1-16:0, 2-18:1), ER membrane (reversible) (No1)
   diphosphate [endoplasmic reticulum membrane] + CDP-diacylglycerol (1-16:0, 2-18:1) [endoplasmic reticulum membrane] + 3.1141e-05 prot_C4R316 [cytoplasm] => H+ [endoplasmic reticulum membrane] + phosphatidate (1-16:0, 2-18:1) [endoplasmic reticulum membrane] + CTP [endoplasmic reticulum membrane]
   Genes: CDS1

189. CDP-diacylglycerol synthase (1-16:1, 2-18:1), ER membrane (No1)
   H+ [endoplasmic reticulum membrane] + phosphatidate (1-16:1, 2-18:1) [endoplasmic reticulum membrane] + CTP [endoplasmic reticulum membrane] + 3.1141e-05 prot_C4R316 [cytoplasm] => diphosphate [endoplasmic reticulum membrane] + CDP-diacylglycerol (1-16:1, 2-18:1) [endoplasmic reticulum membrane]
   Genes: CDS1

190. CDP-diacylglycerol synthase (1-16:1, 2-18:1), ER membrane (reversible) (No1)
   diphosphate [endoplasmic reticulum membrane] + CDP-diacylglycerol (1-16:1, 2-18:1) [endoplasmic reticulum membrane] + 3.1141e-05 prot_C4R316 [cytoplasm] => H+ [endoplasmic reticulum membrane] + phosphatidate (1-16:1, 2-18:1) [endoplasmic reticulum membrane] + CTP [endoplasmic reticulum membrane]
   Genes: CDS1

191. CDP-diacylglycerol synthase (1-18:0, 2-18:1), ER membrane (No1)
   H+ [endoplasmic reticulum membrane] + phosphatidate (1-18:0, 2-18:1) [endoplasmic reticulum membrane] + CTP [endoplasmic reticulum membrane] + 3.1141e-05 prot_C4R316 [cytoplasm] => diphosphate [endoplasmic reticulum membrane] + CDP-diacylglycerol (1-18:0, 2-18:1) [endoplasmic reticulum membrane]
   Genes: CDS1

192. CDP-diacylglycerol synthase (1-18:0, 2-18:1), ER membrane (reversible) (No1)
   diphosphate [endoplasmic reticulum membrane] + CDP-diacylglycerol (1-18:0, 2-18:1) [endoplasmic reticulum membrane] + 3.1141e-05 prot_C4R316 [cytoplasm] => H+ [endoplasmic reticulum membrane] + phosphatidate (1-18:0, 2-18:1) [endoplasmic reticulum membrane] + CTP [endoplasmic reticulum membrane]
   Genes: CDS1

193. CDP-diacylglycerol synthase (1-18:1, 2-18:1), ER membrane (No1)
   H+ [endoplasmic reticulum membrane] + phosphatidate (1-18:1, 2-18:1) [endoplasmic reticulum membrane] + CTP [endoplasmic reticulum membrane] + 3.1141e-05 prot_C4R316 [cytoplasm] => diphosphate [endoplasmic reticulum membrane] + CDP-diacylglycerol (1-18:1, 2-18:1) [endoplasmic reticulum membrane]
   Genes: CDS1

194. CDP-diacylglycerol synthase (1-18:1, 2-18:1), ER membrane (reversible) (No1)
   diphosphate [endoplasmic reticulum membrane] + CDP-diacylglycerol (1-18:1, 2-18:1) [endoplasmic reticulum membrane] + 3.1141e-05 prot_C4R316 [cytoplasm] => H+ [endoplasmic reticulum membrane] + phosphatidate (1-18:1, 2-18:1) [endoplasmic reticulum membrane] + CTP [endoplasmic reticulum membrane]
   Genes: CDS1

195. CDP-diacylglycerol synthase (1-16:0, 2-16:1), mitochondrial membrane (No1)
   phosphatidate (1-16:0, 2-16:1) [mitochondrial membrane] + CTP [mitochondrial membrane] + H+ [mitochondrial membrane] + 3.1141e-05 prot_C4R316 [cytoplasm] => diphosphate [mitochondrial membrane] + CDP-diacylglycerol (1-16:0, 2-16:1) [mitochondrial membrane]
   Genes: CDS1

196. CDP-diacylglycerol synthase (1-16:0, 2-16:1), mitochondrial membrane (reversible) (No1)
   diphosphate [mitochondrial membrane] + CDP-diacylglycerol (1-16:0, 2-16:1) [mitochondrial membrane] + 3.1141e-05 prot_C4R316 [cytoplasm] => phosphatidate (1-16:0, 2-16:1) [mitochondrial membrane] + CTP [mitochondrial membrane] + H+ [mitochondrial membrane]
   Genes: CDS1

197. CDP-diacylglycerol synthase (1-16:1, 2-16:1), mitochondrial membrane (No1)
   CTP [mitochondrial membrane] + H+ [mitochondrial membrane] + phosphatidate (1-16:1, 2-16:1) [mitochondrial membrane] + 3.1141e-05 prot_C4R316 [cytoplasm] => diphosphate [mitochondrial membrane] + CDP-diacylglycerol (1-16:1, 2-16:1) [mitochondrial membrane]
   Genes: CDS1

198. CDP-diacylglycerol synthase (1-16:1, 2-16:1), mitochondrial membrane (reversible) (No1)
   diphosphate [mitochondrial membrane] + CDP-diacylglycerol (1-16:1, 2-16:1) [mitochondrial membrane] + 3.1141e-05 prot_C4R316 [cytoplasm] => CTP [mitochondrial membrane] + H+ [mitochondrial membrane] + phosphatidate (1-16:1, 2-16:1) [mitochondrial membrane]
   Genes: CDS1

199. CDP-diacylglycerol synthase (1-18:0, 2-16:1), mitochondrial membrane (No1)
   CTP [mitochondrial membrane] + H+ [mitochondrial membrane] + phosphatidate (1-18:0, 2-16:1) [mitochondrial membrane] + 3.1141e-05 prot_C4R316 [cytoplasm] => diphosphate [mitochondrial membrane] + CDP-diacylglycerol (1-18:0, 2-16:1) [mitochondrial membrane]
   Genes: CDS1

200. CDP-diacylglycerol synthase (1-18:0, 2-16:1), mitochondrial membrane (reversible) (No1)
   diphosphate [mitochondrial membrane] + CDP-diacylglycerol (1-18:0, 2-16:1) [mitochondrial membrane] + 3.1141e-05 prot_C4R316 [cytoplasm] => CTP [mitochondrial membrane] + H+ [mitochondrial membrane] + phosphatidate (1-18:0, 2-16:1) [mitochondrial membrane]
   Genes: CDS1

201. CDP-diacylglycerol synthase (1-18:1, 2-16:1), mitochondrial membrane (No1)
   CTP [mitochondrial membrane] + H+ [mitochondrial membrane] + phosphatidate (1-18:1, 2-16:1) [mitochondrial membrane] + 3.1141e-05 prot_C4R316 [cytoplasm] => diphosphate [mitochondrial membrane] + CDP-diacylglycerol (1-18:1, 2-16:1) [mitochondrial membrane]
   Genes: CDS1

202. CDP-diacylglycerol synthase (1-18:1, 2-16:1), mitochondrial membrane (reversible) (No1)
   diphosphate [mitochondrial membrane] + CDP-diacylglycerol (1-18:1, 2-16:1) [mitochondrial membrane] + 3.1141e-05 prot_C4R316 [cytoplasm] => CTP [mitochondrial membrane] + H+ [mitochondrial membrane] + phosphatidate (1-18:1, 2-16:1) [mitochondrial membrane]
   Genes: CDS1

203. CDP-diacylglycerol synthase (1-16:0, 2-18:1), mitochondrial membrane (No1)
   CTP [mitochondrial membrane] + H+ [mitochondrial membrane] + phosphatidate (1-16:0, 2-18:1) [mitochondrial membrane] + 3.1141e-05 prot_C4R316 [cytoplasm] => diphosphate [mitochondrial membrane] + CDP-diacylglycerol (1-16:0, 2-18:1) [mitochondrial membrane]
   Genes: CDS1

204. CDP-diacylglycerol synthase (1-16:0, 2-18:1), mitochondrial membrane (reversible) (No1)
   diphosphate [mitochondrial membrane] + CDP-diacylglycerol (1-16:0, 2-18:1) [mitochondrial membrane] + 3.1141e-05 prot_C4R316 [cytoplasm] => CTP [mitochondrial membrane] + H+ [mitochondrial membrane] + phosphatidate (1-16:0, 2-18:1) [mitochondrial membrane]
   Genes: CDS1

205. CDP-diacylglycerol synthase (1-16:1, 2-18:1), mitochondrial membrane (No1)
   CTP [mitochondrial membrane] + H+ [mitochondrial membrane] + phosphatidate (1-16:1, 2-18:1) [mitochondrial membrane] + 3.1141e-05 prot_C4R316 [cytoplasm] => diphosphate [mitochondrial membrane] + CDP-diacylglycerol (1-16:1, 2-18:1) [mitochondrial membrane]
   Genes: CDS1

206. CDP-diacylglycerol synthase (1-16:1, 2-18:1), mitochondrial membrane (reversible) (No1)
   diphosphate [mitochondrial membrane] + CDP-diacylglycerol (1-16:1, 2-18:1) [mitochondrial membrane] + 3.1141e-05 prot_C4R316 [cytoplasm] => CTP [mitochondrial membrane] + H+ [mitochondrial membrane] + phosphatidate (1-16:1, 2-18:1) [mitochondrial membrane]
   Genes: CDS1

Subsystem: Phosphatidylinositol signaling system